Pathway: Pantothenate and CoA biosynthesis - Bartonella bennetti
KEGG pathway bben00770
Organism: Bartonella bennetti (Prokaryotes > Bacteria > Alphaproteobacteria > Bartonella)
Projected from a reference pathway through KEGG orthologs, so not all of it need apply to this organism.
Only part of this genome's gene assignments is listed here.
Class: Metabolism > Metabolism of cofactors and vitamins

Reactions
Pantothenate => D-4'-Phosphopantothenate. ATP + Pantothenate <=> ADP + D-4'-Phosphopantothenate (R03018, EC 2.7.1.33). Catalysed by type I pantothenate kinase: coaA (ACJTDF_00085).
Pantetheine 4'-phosphate <=> Dephospho-CoA. Dephospho-CoA + H2O <=> Pantetheine 4'-phosphate + AMP (R03036, EC 3.6.1.9). Catalysed by nucleoside triphosphate diphosphatase: mazG (ACJTDF_02680).
Pantetheine => Pantetheine 4'-phosphate. ATP + Pantetheine <=> ADP + Pantetheine 4'-phosphate (R02971, EC 2.7.1.33). Catalysed by type I pantothenate kinase: coaA.
N-((R)-Pantothenoyl)-L-cysteine => (R)-4'-Phosphopantothenoyl-L-cysteine. ATP + N-((R)-Pantothenoyl)-L-cysteine <=> ADP + (R)-4'-Phosphopantothenoyl-L-cysteine (R04391, EC 2.7.1.33). Catalysed by type I pantothenate kinase: coaA.
